AGORA2 Eggerthellaceae bacterium AT8: Reactions with no subsystem
Organism: Eggerthellaceae bacterium AT8
16 reactions and 24 genes.

- ADP [cytosol] + 4 proton [extracellular space] + hydrogenphosphate [cytosol] ⇌ ATP [cytosol] + Water [cytosol] + 3 proton [cytosol]. ATP synthase (four protons for one ATP) (EC 3.6.3.14), encoded by (BN3270_RS00695 and BN3270_RS00685 and BN3270_RS00690 and BN3270_RS00700 and BN3270_RS09155) or BN3270_RS00705 or BN3270_RS00715 or BN3270_RS00710.
- 2 proton [cytosol] + 0.5 O2 [cytosol] + Ubiquinol-8 [cytosol] → Water [cytosol] + 2 proton [extracellular space] + Ubiquinone-8 [cytosol]. cytochrome oxidase bd (ubiquinol-8: 2 protons) (EC 1.10.3.14), encoded by (BN3270_RS00950 and BN3270_RS00955) or BN3270_RS03135.
- Formate [cytosol] + 3 proton [cytosol] + Ubiquinone-8 [cytosol] → Carbon dioxide [cytosol] + 2 proton [extracellular space] + Ubiquinol-8 [cytosol]. formate dehydrogenase (quinone-8: 2 protons) (EC 1.1.5.6), encoded by BN3270_RS03400 and BN3270_RS03395.
- Oxidized ferredoxin + Glyceraldehyde 3-phosphate + Water → 3-Phospho-D-glycerate + Reduced ferredoxin + proton in the cytosol. D-glyceraldehyde-3-phosphate:ferredoxin oxidoreductase, irreversible, no gene assigned.
- Hydrogen [cytosol] + 2 proton [cytosol] + Ubiquinone-8 [cytosol] → 2 proton [extracellular space] + Ubiquinol-8 [cytosol]. hydrogenase (ubiquinone-8: 2 protons) (EC 1.12.99.6), encoded by BN3270_RS00955.
- proton + Nicotinamide adenine dinucleotide - reduced + Ubiquinone-8 → Nicotinamide adenine dinucleotide + Ubiquinol-8 in the cytosol. NADH dehydrogenase (ubiquinone-8 ) (EC 1.6.5.3), encoded by BN3270_RS02285.
- 2 proton [cytosol] + Nitrate [cytosol] + Ubiquinol-8 [cytosol] → Water [cytosol] + 2 proton [extracellular space] + Nitrite [cytosol] + Ubiquinone-8 [cytosol]. Nitrate reductase (Ubiquinol-8) (EC 1.7.99.4), encoded by (BN3270_RS03100 and BN3270_RS03120 and BN3270_RS03115) or (BN3270_RS07085 and BN3270_RS07065).
- 6 Ferricytochrome c + 2 Water + Ammonium ⇌ 6 Ferrocytochrome C + 8 proton + Nitrite in the cytosol. Cytochrome c nitrite reductase (EC 1.7.2.2), encoded by BN3270_RS04930.
- 2 proton [cytosol] + Menaquinol 8 [cytosol] + 0.5 O2 [cytosol] → Water [cytosol] + 2 proton [extracellular space] + Menaquinone 8 [cytosol]. cytochrome oxidase bd (menaquinol-8: 2 protons) (EC 1.10.3.12), encoded by BN3270_RS00955 or BN3270_RS00950.
- proton + Menaquinone 8 + Nicotinamide adenine dinucleotide - reduced → Menaquinol 8 + Nicotinamide adenine dinucleotide in the cytosol. NADH dehydrogenase (menaquinone-8 & 0 protons) (EC 1.6.5.3), encoded by BN3270_RS02285.
- Dimethyl sulfoxide + Menaquinol 8 → Dimethyl sulfide + Water + Menaquinone 8 in the cytosol. Dimethyl sulfoxide reductase (Menaquinol 8) (EC 1.8.5.3), encoded by BN3270_RS08640 or BN3270_RS07170 or BN3270_RS08655 or BN3270_RS08660.
- 0.0071953 10-Formyltetrahydrofolate + 0.0071953 2-Demethylmenaquinone 8 + 0.0071953 5-Methyltetrahydrofolate + 0.0071953 acyl carrier protein + 0.0030956 Peptidoglycan polymer (n subunits) + 0.0071953 Adenosylcobalamin + 0.26756 L-alanine + 0.0071953 S-Adenosyl-L-methionine + 0.1934 L-arginine + 0.14833 L-asparagine + 0.14833 L-aspartate + 41.2914 ATP + 0.0071953 Biotin + 0.0071953 calcium(2+) + 0.0071953 Chloride + 0.025117 cardiolipin (tetraoctadecanoyl, n-C18:0) + 0.0071953 Coenzyme A + 0.0071953 Co2+ + 0.026124 CTP + 0.0071953 Cu2+ + 0.056954 L-cysteine + 0.0098074 dATP + 0.017062 dCTP + 0.017062 dGTP + DNA replication + 0.0098074 dTTP + 0.0071953 Flavin adenine dinucleotide oxidized + 0.0071953 Fe2+ + 0.0071953 Fe3+ + 0.0071953 FMN + 0.261 L-glutamine + 0.261 L-glutamate + 0.40933 Glycine + 0.0030956 glycerol teichoic acid (n=45), linked, unsubstituted + 0.0030956 glycerol teichoic acid (n=45), linked, D-ala substituted + 0.0030956 glycerol teichoic acid (n=45), linked, glucose substituted + 0.0071953 Reduced glutathione + 0.042403 GTP + 41.257 proton + 0.081948 L-histidine + 0.27043 L-isoleucine + 0.0071953 potassium + 0.34746 L-leucine + 0.3237 L-lysine + 0.1135 L-methionine + 0.0071953 magnesium + 0.0071953 Mn2+ + 0.0071953 Menaquinone 8 + 0.0071953 Nicotinamide adenine dinucleotide + 0.0071953 Nicotinamide adenine dinucleotide phosphate + 0.025117 phosphatidylethanolamine (dioctadecanoyl, n-C18:0) + 0.025117 Phosphatidylglycerol (dioctadecanoyl, n-C18:0) + 0.17619 L-phenylalanine + 0.0071953 Protoheme + 0.16103 L-proline + Protein biosynthesis + 0.0071953 Putrescine + 0.0071953 Pyridoxal 5-phosphate + 0.0071953 Ubiquinone-8 + 0.0071953 Riboflavin + RNA transcription + 0.21675 L-serine + 0.0071953 Siroheme + 0.0071953 sulfate + 0.0071953 Spermidine + 0.0030956 Stearoyllipoteichoic acid (n=24), linked, unsubstituted + 0.0030956 Stearoyllipoteichoic acid (n=24), linked, N-acetyl-D-glucosamine + 0.0030956 Stearoyllipoteichoic acid (n=24), linked, D-alanine substituted + 0.0030956 Stearoyllipoteichoic acid (n=24), linked, glucose substituted + 0.0030956 minor teichoic acid (acetylgalactosamine glucose phosphate, n=30) + 0.0071953 5,6,7,8-Tetrahydrofolate + 0.0071953 Thiamine diphosphate + 0.18684 L-threonine + 0.054496 L-tryptophan + 0.11104 L-tyrosine + 0.0071953 UDP-N-acetyl-alpha-D-glucosamine(2-) + 0.0030956 Undecaprenyl diphosphate + 0.001806 UDP-D-glucuronate + 0.028225 UTP + 0.30772 L-valine + 0.0071953 Zinc → 0.012382 Peptidoglycan polymer (n-1 subunits) + 41.257 ADP + 0.0071953 apoprotein + Produced biomass + 0.0071953 Cobinamide + 0.0071953 5,6-Dimethylbenzimidazole + 45.354 Water + 41.2498 hydrogenphosphate + 0.18489 Diphosphate in the cytosol. bio1, no gene assigned.
- 2 proton [cytosol] + Menaquinol 8 [cytosol] + Nitrate [cytosol] → Water [cytosol] + 2 proton [extracellular space] + Menaquinone 8 [cytosol] + Nitrite [cytosol]. Nitrate reductase (Menaquinol-8) (EC 1.7.99.4), encoded by BN3270_RS03120 and BN3270_RS03115 and BN3270_RS03100.
- 2-Demethylmenaquinol 8 + Dimethyl sulfoxide → 2-Demethylmenaquinone 8 + Dimethyl sulfide + Water in the cytosol. Dimethyl sulfoxide reductase (Demethylmenaquinol 8) (EC 1.8.5.3), encoded by BN3270_RS08640 or BN3270_RS07170 or BN3270_RS08655 or BN3270_RS08660.
- 2-Demethylmenaquinone 8 + proton + Nicotinamide adenine dinucleotide - reduced → 2-Demethylmenaquinol 8 + Nicotinamide adenine dinucleotide in the cytosol. NADH dehydrogenase (demethylmenaquinone-8 & 0 protons) (EC 1.6.5.3), encoded by BN3270_RS02285.
- 2-Demethylmenaquinol 8 + proton + Trimethylamine N-oxide → 2-Demethylmenaquinone 8 + Water + trimethylamine in the cytosol. Trimethylamine N-oxide reductase (demethylmenaquinol 8) (EC 1.6.6.9), encoded by BN3270_RS08640 or BN3270_RS07170 or BN3270_RS08655 or BN3270_RS08660.

Genes: BN3270_RS00695, BN3270_RS00685, BN3270_RS00690, BN3270_RS00700, BN3270_RS09155, BN3270_RS00705, BN3270_RS00715, BN3270_RS00710, BN3270_RS00950, BN3270_RS00955, BN3270_RS03135, BN3270_RS08640, BN3270_RS07170, BN3270_RS08655, BN3270_RS08660, BN3270_RS03400, BN3270_RS03395, BN3270_RS02285, BN3270_RS03100, BN3270_RS03120, BN3270_RS03115, BN3270_RS07085, BN3270_RS07065, BN3270_RS04930